Glycolysis / Gluconeogenesis - Gemella sp. oral taxon 928
KEGG pathway got00010
Organism: Gemella sp. oral taxon 928 (Prokaryotes > Bacteria > Bacilli > Gemella)
Derived from the reference map by orthology, which does not show that the pathway is active here.
Class: Metabolism > Carbohydrate metabolism

Glycolysis is the process of converting glucose into pyruvate and generating small amounts of ATP (energy) and NADH (reducing power). It is a central pathway that produces important precursor metabolites: six-carbon compounds of glucose-6P and fructose-6P and three-carbon compounds of glycerone-P, glyceraldehyde-3P, glycerate-3P, phosphoenolpyruvate, and pyruvate. Acetyl-CoA, another important precursor metabolite, is produced by oxidative decarboxylation of pyruvate. When the enzyme genes of this pathway are examined in completely sequenced genomes, the reaction steps of three-carbon compounds from glycerone-P to pyruvate form a conserved core module, which is found in almost all organisms and which sometimes contains operon structures in bacterial genomes. Gluconeogenesis is a synthesis pathway of glucose from noncarbohydrate precursors. It is essentially a reversal of glycolysis with minor variations of alternative paths.

Glycolysis, core module involving three-carbon compounds (module M00002, complete in this genome):
1) Glycerone phosphate <=> D-Glyceraldehyde 3-phosphate. D-Glyceraldehyde 3-phosphate <=> Glycerone phosphate (R01015, EC 5.3.1.1). Catalysed by triosephosphate isomerase (TIM): AXE85_01820.
2) D-Glyceraldehyde 3-phosphate <=> 3-Phospho-D-glyceroyl phosphate. D-Glyceraldehyde 3-phosphate + Orthophosphate + NAD+ <=> 3-Phospho-D-glyceroyl phosphate + NADH + H+ (R01061, EC 1.2.1.12). Catalysed by glyceraldehyde 3-phosphate dehydrogenase (phosphorylating): AXE85_00040, AXE85_01810.
3) 3-Phospho-D-glyceroyl phosphate <=> 3-Phospho-D-glycerate. ATP + 3-Phospho-D-glycerate <=> ADP + 3-Phospho-D-glyceroyl phosphate (R01512, EC 2.7.2.3). Catalysed by phosphoglycerate kinase: AXE85_01815.
4) 3-Phospho-D-glycerate <=> 2-Phospho-D-glycerate. 2-Phospho-D-glycerate <=> 3-Phospho-D-glycerate (R01518, EC 5.4.2.11). Catalysed by 2,3-bisphosphoglycerate-dependent phosphoglycerate mutase: gpmA (AXE85_04400).
5) 2-Phospho-D-glycerate <=> Phosphoenolpyruvate. 2-Phospho-D-glycerate <=> Phosphoenolpyruvate + H2O (R00658, EC 4.2.1.11). Catalysed by enolase 1/2/3: eno (AXE85_01825).
6) Phosphoenolpyruvate => Pyruvate. ATP + Pyruvate <=> ADP + Phosphoenolpyruvate (R00200, EC 2.7.1.40). Catalysed by pyruvate kinase: AXE85_01590, AXE85_07120.

Pyruvate oxidation, pyruvate => acetyl-CoA (module M00307, complete in this genome):
1) Pyruvate + Thiamin diphosphate => 2-(alpha-Hydroxyethyl)thiamine diphosphate. Pyruvate + Thiamin diphosphate <=> 2-(alpha-Hydroxyethyl)thiamine diphosphate + CO2 (R00014, EC 1.2.4.1). Catalysed by pyruvate dehydrogenase E1 component subunit alpha: AXE85_04800, AXE85_07650; pyruvate dehydrogenase E1 component subunit beta: AXE85_04805, AXE85_07645.
2) 2-(alpha-Hydroxyethyl)thiamine diphosphate + Enzyme N6-(lipoyl)lysine <=> [Dihydrolipoyllysine-residue acetyltransferase] S-acetyldihydrolipoyllysine + Thiamin diphosphate (R03270, EC 1.2.4.1). Catalysed by pyruvate dehydrogenase E1 component subunit alpha: AXE85_04800, AXE85_07650; pyruvate dehydrogenase E1 component subunit beta: AXE85_04805, AXE85_07645.
3) [Dihydrolipoyllysine-residue acetyltransferase] S-acetyldihydrolipoyllysine <=> Acetyl-CoA + Enzyme N6-(dihydrolipoyl)lysine. Acetyl-CoA + Enzyme N6-(dihydrolipoyl)lysine <=> CoA + [Dihydrolipoyllysine-residue acetyltransferase] S-acetyldihydrolipoyllysine (R02569, EC 2.3.1.12). Catalysed by pyruvate dehydrogenase E2 component (dihydrolipoyllysine-residue acetyltransferase): AXE85_04810, AXE85_07640.
- Alternative to steps 1-3: Pyruvate => Acetyl-CoA. Pyruvate + CoA + NAD+ <=> Acetyl-CoA + CO2 + NADH + H+ (R00209, EC 1.2.1.104). Catalysed by pyruvate dehydrogenase E1 component subunit alpha: AXE85_04800, AXE85_07650; pyruvate dehydrogenase E1 component subunit beta: AXE85_04805, AXE85_07645; dihydrolipoyl dehydrogenase: AXE85_04815, AXE85_07635; pyruvate dehydrogenase E2 component (dihydrolipoyllysine-residue acetyltransferase): AXE85_04810, AXE85_07640. Alternatively: 2 Reduced ferredoxin + Acetyl-CoA + CO2 + 2 H+ <=> 2 Oxidized ferredoxin + Pyruvate + CoA (R01196, EC 1.2.7.11). Catalysed by 2-oxoglutarate/2-oxoacid ferredoxin oxidoreductase subunit alpha: AXE85_06250; 2-oxoglutarate/2-oxoacid ferredoxin oxidoreductase subunit beta: AXE85_06245.
4) Enzyme N6-(dihydrolipoyl)lysine <=> Enzyme N6-(lipoyl)lysine. Enzyme N6-(dihydrolipoyl)lysine + NAD+ <=> Enzyme N6-(lipoyl)lysine + NADH + H+ (R07618, EC 1.8.1.4). Catalysed by dihydrolipoyl dehydrogenase: AXE85_04815, AXE85_07635.

Glycolysis (Embden-Meyerhof pathway), glucose => pyruvate (module M00001, partly present):
1) alpha-D-Glucose => alpha-D-Glucose 6-phosphate. Reaction R01786 or R02189 or R09085. No gene is listed for this step.
2) alpha-D-Glucose 6-phosphate <=> D-Fructose 6-phosphate (R13199, EC 5.3.1.9). Catalysed by glucose-6-phosphate isomerase: AXE85_03160.
3) D-Fructose 6-phosphate => D-Fructose 1,6-bisphosphate. ATP + D-Fructose 6-phosphate <=> ADP + D-Fructose 1,6-bisphosphate (R00756, EC 2.7.1.11). Catalysed by 6-phosphofructokinase 1: AXE85_01585.
4) D-Fructose 1,6-bisphosphate <=> Glycerone phosphate + D-Glyceraldehyde 3-phosphate (R01068, EC 4.1.2.13). Catalysed by fructose-bisphosphate aldolase, class II: AXE85_06040.
5) Glycerone phosphate <=> D-Glyceraldehyde 3-phosphate. Reaction R01015 (AXE85_01820), as in step 1 of module M00002.
6) D-Glyceraldehyde 3-phosphate <=> 3-Phospho-D-glyceroyl phosphate. Reaction R01061 (AXE85_00040, AXE85_01810), as in step 2 of module M00002.
7) 3-Phospho-D-glyceroyl phosphate <=> 3-Phospho-D-glycerate. Reaction R01512 (AXE85_01815), as in step 3 of module M00002.
8) 3-Phospho-D-glycerate <=> 2-Phospho-D-glycerate. Reaction R01518 (gpmA), as in step 4 of module M00002.
9) 2-Phospho-D-glycerate <=> Phosphoenolpyruvate. Reaction R00658 (eno), as in step 5 of module M00002.
10) Phosphoenolpyruvate => Pyruvate. Reaction R00200 (AXE85_01590, AXE85_07120), as in step 6 of module M00002.

Further reactions:
- D-Fructose 1,6-bisphosphate => D-Fructose 6-phosphate. D-Fructose 1,6-bisphosphate + H2O <=> D-Fructose 6-phosphate + Orthophosphate (R00762, EC 3.1.3.11). Catalysed by fructose-1,6-bisphosphatase III: AXE85_02200.
- alpha-D-Glucose 6-phosphate <=> beta-D-Glucose 6-phosphate (R02739, EC 5.3.1.9). Catalysed by glucose-6-phosphate isomerase: AXE85_03160.
- alpha-D-Glucose 6-phosphate <=> beta-D-Fructose 6-phosphate (R02740, EC 5.3.1.9). Catalysed by glucose-6-phosphate isomerase: AXE85_03160.
- Pyruvate <=> Phosphoenolpyruvate. ATP + Pyruvate + Orthophosphate <=> AMP + Phosphoenolpyruvate + Diphosphate (R00206, EC 2.7.9.1). Catalysed by pyruvate, orthophosphate dikinase: AXE85_06625.
- Acetaldehyde <=> Acetate. Acetaldehyde + NAD+ + H2O <=> Acetate + NADH + H+ (R00710, EC 1.2.1.3). Catalysed by aldehyde dehydrogenase (NAD+): AXE85_04955.
- (S)-Lactate <=> Pyruvate. (S)-Lactate + NAD+ <=> Pyruvate + NADH + H+ (R00703, EC 1.1.1.27). Catalysed by L-lactate dehydrogenase: ldh (AXE85_00720).
- Ethanol <=> Acetaldehyde. Ethanol + NAD+ <=> Acetaldehyde + NADH + H+ (R00754, EC 1.1.1.1). Catalysed by acetaldehyde dehydrogenase / alcohol dehydrogenase: AXE85_01295, AXE85_01330.
- D-Glucose 1-phosphate <=> alpha-D-Glucose 6-phosphate (R00959, EC 5.4.2.2). Catalysed by phosphoglucomutase: AXE85_07020.
- D-Glucose => alpha-D-Glucose 6-phosphate. Protein N(pi)-phospho-L-histidine + D-Glucose <=> Protein histidine + alpha-D-Glucose 6-phosphate (R02738, EC 2.7.1.199). Catalysed by sugar PTS system EIIA component: AXE85_03275; maltose/glucose PTS system EIICB component: AXE85_00095.
- Salicin => Salicin 6-phosphate. Protein N(pi)-phospho-L-histidine + Salicin <=> Protein histidine + Salicin 6-phosphate (R04394, EC 2.7.1.-). Catalysed by sugar PTS system EIIA component: AXE85_03275.
- Arbutin => Arbutin 6-phosphate. Protein N(pi)-phospho-L-histidine + Arbutin <=> Protein histidine + Arbutin 6-phosphate (R05132, EC 2.7.1.-). Catalysed by sugar PTS system EIIA component: AXE85_03275.

Modules complete in this genome:
- Glycolysis, core module involving three-carbon compounds (M00002)
- Pyruvate oxidation, pyruvate => acetyl-CoA (M00307)
